One subsystem of EMBL GEMs Mycoplasma lipofaciens ATCC 35015, a genome-scale metabolic model of Mycoplasma lipofaciens ATCC 35015: 7 reactions and 4 genes.
The model file names no subsystems; reactions are grouped by the subsystem or pathway that their identifiers have in BiGG, VMH, KEGG or MetaCyc, so a group may be only a fragment of its pathway.

1. Dihydrofolate reductase
   7,8-Dihydrofolate + NADP+ <-> NADPH + Folate  (cytosol)
   Genes: WP_027120508.1

2. Formate-tetrahydrofolate ligase, EC 6.3.4.3
   ATP + Formate + 5,6,7,8-Tetrahydrofolate -> 10-Formyltetrahydrofolate + ADP + Phosphate  (cytosol)
   Genes: WP_027120672.1

3. Methenyltetrahydrofolate cyclohydrolase, EC 3.5.4.9
   H2O + 5,10-Methenyltetrahydrofolate <-> 10-Formyltetrahydrofolate + H+  (cytosol)
   Genes: WP_027120672.1

4. Glycolaldehyde dehydrogenase, EC 1.2.1.21
   Glycolaldehyde + H2O + NAD+ -> Glycolate + 2 H+ + NADH  (cytosol)
   Genes: WP_051586199.1

5. Methylenetetrahydrofolate dehydrogenase (NADP), EC 1.5.1.5
   5,10-Methylenetetrahydrofolate + NADP+ <-> 5,10-Methenyltetrahydrofolate + NADPH  (cytosol)
   Genes: WP_027120672.1

6. Tetrahydrofolate aminomethyltransferase, EC 2.1.2.10
   H2O + 5,10-Methenyltetrahydrofolate -> 5-Formyltetrahydrofolate + H+  (cytosol)
   Genes: WP_027120347.1

7. Aminomethyltransferase, EC 2.1.2.10
   5-Formyltetrahydrofolate + H+ -> H2O + 5,10-Methenyltetrahydrofolate  (cytosol)

Genes: WP_027120508.1, WP_027120672.1, WP_051586199.1, WP_027120347.1

Subsystem: Folate Metabolism